Organism: Brachypodium stacei
Source: PlantRegMap (part 1 of 2)
Method: promoter scan with the factor's binding motif, no further support

Genes with the motif in their promoter (3834):
Brast04G318100, Brast02G373800, Brast06G054100, Brast09G239900, Brast09G212000, Brast04G174100, Brast05G136800, Brast01G335500, Brast05G257400, Brast08G129600, Brast03G133000, Brast09G099700, Brast01G232100, Brast09G043000, Brast10G022900, Brast04G012000, Brast01G273900, Brast07G058800, Brast04G094800, Brast10G048600, Brast05G071900, Brast08G134700, Brast10G116300, Brast05G164300, Brast06G155100,
Brast05G221800, Brast02G341100, Brast04G094400, Brast02G064600, Brast05G143800, Brast04G023100, Brast03G029900, Brast03G298100, Brast04G193200, Brast05G255500, Brast02G108900, Brast07G015400, Brast05G216200, Brast01G296200, Brast04G309400, Brast08G231600, Brast07G162800, Brast06G239500, Brast07G169000, Brast10G160400, Brast06G203700, Brast10G177500, Brast10G106300, Brast08G101000, Brast01G282500,
Brast06G169500, Brast03G160100, Brast03G256900, Brast06G092000, Brast03G009100, Brast06G094500, Brast04G072700, Brast10G068600, Brast01G259500, Brast04G303000, Brast04G319500, Brast03G282200, Brast07G084600, Brast06G093300, Brast06G047200, Brast07G052200, Brast10G025600, Brast05G158700, Brast08G232700, Brast04G034800, Brast06G185600, Brast04G236000, Brast05G012600, Brast07G200400, Brast01G309200,
Brast09G240100, Brast09G253400, Brast08G030200, Brast02G083700, Brast01G242300, Brast02G137700, Brast01G404600, Brast07G040300, Brast07G220000, Brast07G124500, Brast03G117700, Brast06G142400, Brast05G286600, Brast01G065200, Brast06G019200, Brast08G128400, Brast06G217500, Brast06G038500, Brast03G214400, Brast05G196300, Brast06G155600, Brast10G091500, Brast02G182000, Brast07G007000, Brast08G115400,
Brast04G283600, Brast06G232600, Brast04G206400, Brast04G080300, Brast03G260300, Brast09G049100, Brast02G294000, Brast09G203200, Brast07G200000, Brast10G024300, Brast05G102100, Brast05G082200, Brast05G002500, Brast05G025300, Brast02G047000, Brast06G187100, Brast05G038100, Brast06G233700, Brast01G411600, Brast03G138800, Brast10G130800, Brast10G160800, Brast05G054200, Brast06G202700, Brast07G181300,
Brast09G029300, Brast05G117500, Brast03G308300, Brast09G170500, Brast02G232500, Brast02G248600, Brast07G098100, Brast01G407900, Brast09G267300, Brast09G067500, Brast02G034800, Brast05G006700, Brast02G026700, Brast02G389700, Brast08G035700, Brast03G006700, Brast04G163800, Brast06G142600, Brast05G007000, Brast01G300200, Brast03G040600, Brast04G270300, Brast09G032900, Brast09G153700, Brast06G062600,
Brast04G319600, Brast02G278700, Brast05G105700, Brast06G110700, Brast08G100100, Brast05G043000, Brast01G394600, Brast08G250300, Brast07G016700, Brast02G169800, Brast02G076500, Brast04G182700, Brast03G083400, Brast04G151500, Brast08G036100, Brast09G175000, Brast06G217600, Brast09G179700, Brast09G049800, Brast06G028600, Brast01G024300, Brast10G070600, Brast02G297100, Brast03G225100, Brast10G192400,
Brast01G411200, Brast07G062500, Brast01G249900, Brast02G221300, Brast02G207400, Brast03G154900, Brast04G139500, Brast02G056000, Brast09G197900, Brast04G000500, Brast08G221900, Brast07G221900, Brast03G054500, Brast02G147400, Brast02G184600, Brast05G040900, Brast04G062700, Brast10G004300, Brast05G156400, Brast02G218800, Brast06G086300, Brast02G149900, Brast01G302900, Brast01G325400, Brast01G301500,
Brast04G129100, Brast08G203900, Brast04G263300, Brast03G260400, Brast08G073900, Brast02G175400, Brast10G042800, Brast08G243500, Brast10G101600, Brast03G053300, Brast09G090200, Brast02G330000, Brast06G038000, Brast04G256300, Brast03G244700, Brast02G374000, Brast09G027400, Brast10G064600, Brast05G005000, Brast07G097100, Brast09G018600, Brast09G103400, Brast07G224800, Brast03G297000, Brast03G123000,
Brast09G026300, Brast04G243900, Brast02G324300, Brast03G056400, Brast09G212800, Brast08G197800, Brast04G325700, Brast01G230200, Brast08G238900, Brast01G009600, Brast09G117700, Brast04G041200, Brast10G197700, Brast02G352300, Brast03G006500, Brast06G097200, Brast03G254300, Brast02G249500, Brast01G369700, Brast09G051400, Brast05G186300, Brast07G237100, Brast07G006500, Brast02G013600, Brast07G137200,
Brast04G044900, Brast10G022700, Brast04G143800, Brast02G327800, Brast07G133500, Brast04G329600, Brast02G239100, Brast01G193900, Brast02G384500, Brast10G063900, Brast01G265100, Brast05G264600, Brast09G199600, Brast03G285400, Brast02G170000, Brast09G193400, Brast06G175500, Brast02G086200, Brast06G222100, Brast09G262200, Brast08G107500, Brast06G040300, Brast01G260600, Brast04G298600, Brast04G080400,
Brast02G254300, Brast05G108300, Brast05G245600, Brast07G091900, Brast04G320900, Brast05G251400, Brast06G234400, Brast07G036000, Brast03G115700, Brast09G023100, Brast06G078400, Brast04G314800, Brast09G121100, Brast01G218400, Brast06G241300, Brast07G243100, Brast08G219700, Brast05G076000, Brast04G200600, Brast10G081300, Brast03G299300, Brast05G010500, Brast06G045500, Brast02G240400, Brast04G287900,
Brast03G095100, Brast10G012200, Brast02G043300, Brast07G024000, Brast09G046500, Brast05G115000, Brast03G042200, Brast07G121500, Brast06G172400, Brast10G054200, Brast04G099100, Brast08G236700, Brast07G202400, Brast01G345000, Brast04G266800, Brast06G138100, Brast05G114700, Brast03G061100, Brast07G009300, Brast05G106700, Brast10G112400, Brast09G248700, Brast01G414100, Brast10G001000, Brast08G233800,
Brast07G187900, Brast07G114200, Brast07G080300, Brast09G065100, Brast07G057600, Brast05G026200, Brast02G271500, Brast04G296300, Brast05G300900, Brast10G050200, Brast04G217300, Brast03G082400, Brast04G185000, Brast01G391300, Brast05G095500, Brast03G020200, Brast03G212400, Brast06G042700, Brast07G135500, Brast02G196000, Brast07G022900, Brast05G086600, Brast03G163500, Brast04G268200, Brast10G066000,
Brast06G000300, Brast03G010900, Brast05G041400, Brast07G011900, Brast03G269300, Brast09G200800, Brast05G275100, Brast06G027200, Brast07G158400, Brast01G137200, Brast03G103300, Brast02G036000, Brast01G254300, Brast06G153500, Brast03G128800, Brast04G181100, Brast02G258600, Brast02G383700, Brast07G097300, Brast01G248200, Brast01G295400, Brast08G067800, Brast06G166700, Brast10G067900, Brast07G121200,
Brast01G033600, Brast04G214500, Brast05G251300, Brast05G276800, Brast01G198900, Brast05G274600, Brast06G219200, Brast09G037600, Brast03G025700, Brast01G308800, Brast01G378900, Brast09G070400, Brast03G112100, Brast05G215300, Brast08G016800, Brast06G192000, Brast07G161300, Brast03G042700, Brast10G044600, Brast01G068900, Brast10G168500, Brast09G042400, Brast02G331100, Brast01G387500, Brast03G221400,
Brast09G256700, Brast02G371700, Brast09G172100, Brast07G134600, Brast10G096900, Brast05G054700, Brast01G241900, Brast05G289500, Brast02G035000, Brast03G191300, Brast06G041200, Brast02G219000, Brast02G014900, Brast04G233900, Brast02G372300, Brast02G273900, Brast05G260300, Brast05G280500, Brast02G389000, Brast06G020000, Brast08G049800, Brast10G079800, Brast01G401900, Brast01G298800, Brast02G385600,
Brast08G108600, Brast02G298600, Brast05G000900, Brast10G074300, Brast02G179600, Brast02G205100, Brast01G400100, Brast07G092000, Brast07G146900, Brast06G210800, Brast05G068700, Brast05G253500, Brast01G224200, Brast06G196800, Brast03G029000, Brast02G005700, Brast04G225700, Brast04G180500, Brast08G178100, Brast05G038700, Brast03G061400, Brast03G290500, Brast05G240700, Brast10G013800, Brast03G159000,
Brast02G245400, Brast02G380900, Brast10G096500, Brast08G190200, Brast05G060700, Brast07G059600, Brast03G115500, Brast07G043000, Brast05G289800, Brast04G202400, Brast04G305600, Brast06G239700, Brast02G131200, Brast05G004500, Brast08G038300, Brast02G198300, Brast06G034500, Brast06G136400, Brast06G156400, Brast05G288100, Brast02G070000, Brast03G131900, Brast01G314400, Brast06G033100, Brast09G236600,
Brast06G065100, Brast06G004200, Brast04G130900, Brast05G104600, Brast02G156300, Brast08G163600, Brast01G379200, Brast10G168800, Brast01G407000, Brast02G322300, Brast01G045600, Brast02G046800, Brast02G247700, Brast02G319500, Brast02G388400, Brast06G051600, Brast09G104300, Brast08G212300, Brast07G095500, Brast08G052600, Brast05G010900, Brast05G114200, Brast04G341300, Brast07G245700, Brast03G215900,
Brast01G065500, Brast10G020900, Brast03G211400, Brast02G037000, Brast10G069300, Brast01G321600, Brast06G207900, Brast09G251800, Brast04G324200, Brast09G025000, Brast10G149200, Brast05G223700, Brast08G241200, Brast08G077300, Brast08G022700, Brast10G100700, Brast04G293300, Brast10G158600, Brast04G266200, Brast02G110600, Brast04G311600, Brast02G163700, Brast07G175500, Brast01G224600, Brast03G036400,
Brast10G060100, Brast01G250400, Brast05G265800, Brast01G024900, Brast06G242100, Brast01G253500, Brast05G211700, Brast10G012700, Brast02G155100, Brast03G070300, Brast10G010400, Brast09G223600, Brast04G257000, Brast01G134600, Brast01G304800, Brast04G205500, Brast04G150100, Brast01G330000, Brast01G010300, Brast08G109900, Brast05G055100, Brast10G051200, Brast08G240800, Brast07G121000, Brast06G053300,
Brast08G176900, Brast05G216700, Brast06G163100, Brast02G367600, Brast02G352400, Brast04G067000, Brast07G058600, Brast03G008800, Brast04G284000, Brast09G155800, Brast07G099800, Brast09G209800, Brast06G224400, Brast06G236000, Brast08G213700, Brast03G310200, Brast10G196300, Brast05G010300, Brast04G193100, Brast05G236000, Brast05G191800, Brast09G016100, Brast01G309600, Brast01G366200, Brast02G294600,
Brast03G245500, Brast03G049500, Brast05G138100, Brast06G190800, Brast04G159300, Brast03G057800, Brast03G300300, Brast05G274400, Brast05G143000, Brast04G124400, Brast01G010100, Brast08G063200, Brast07G004200, Brast10G090600, Brast02G081400, Brast07G017600, Brast01G322100, Brast07G089100, Brast10G080600, Brast10G084500, Brast03G165000, Brast06G045200, Brast05G046000, Brast06G044900, Brast07G012800,
Brast06G024100, Brast03G009600, Brast04G245400, Brast05G144000, Brast09G033400, Brast01G130200, Brast10G197300, Brast07G212700, Brast02G161300, Brast05G002600, Brast09G107700, Brast05G135700, Brast05G012500, Brast07G013700, Brast03G155400, Brast10G069200, Brast10G042200, Brast07G124200, Brast03G124000, Brast05G185900, Brast03G269700, Brast04G060000, Brast10G123300, Brast03G028300, Brast06G197300,
Brast04G314000, Brast01G227400, Brast02G378600, Brast02G291900, Brast05G298800, Brast03G103200, Brast01G220300, Brast07G014700, Brast04G075800, Brast05G037100, Brast04G211800, Brast03G140700, Brast06G095300, Brast02G221900, Brast07G194900, Brast01G268600, Brast05G289900, Brast10G016000, Brast02G087700, Brast06G167600, Brast02G095900, Brast02G292000, Brast05G087900, Brast03G099100, Brast02G123500,
Brast06G097300, Brast05G037200, Brast06G214700, Brast01G027700, Brast05G140100, Brast10G065300, Brast09G192300, Brast10G009200, Brast05G077300, Brast08G159600, Brast02G190400, Brast03G221100, Brast01G038100, Brast06G016400, Brast02G307800, Brast03G022600, Brast01G264600, Brast02G263600, Brast09G135100, Brast01G296600, Brast01G021600, Brast05G136300, Brast04G179500, Brast02G384200, Brast07G244800,
Brast05G038900, Brast06G039100, Brast04G297900, Brast03G207400, Brast08G240300, Brast01G303400, Brast01G351600, Brast03G163900, Brast01G295200, Brast04G296400, Brast01G185800, Brast07G020700, Brast01G111000, Brast07G112800, Brast05G243100, Brast02G261600, Brast06G051300, Brast04G332800, Brast04G096800, Brast05G280300, Brast03G027300, Brast09G105200, Brast03G091300, Brast04G001100, Brast04G335500,
Brast02G364600, Brast07G231800, Brast03G154600, Brast05G145400, Brast01G233600, Brast05G201700, Brast04G323100, Brast05G188200, Brast10G072200, Brast08G092900, Brast09G218500, Brast04G012100, Brast01G138700, Brast04G343800, Brast10G134900, Brast04G259400, Brast04G083800, Brast03G047900, Brast05G150200, Brast08G010300, Brast01G198300, Brast02G384900, Brast06G083100, Brast02G354100, Brast03G088100,
Brast04G252900, Brast06G015300, Brast02G336300, Brast06G159300, Brast05G119200, Brast04G301700, Brast08G004900, Brast02G244000, Brast08G014200, Brast06G003000, Brast05G206500, Brast01G408000, Brast07G246700, Brast01G202400, Brast08G110300, Brast09G091100, Brast01G387600, Brast07G166800, Brast09G249400, Brast09G199100, Brast02G206400, Brast01G222800, Brast02G077400, Brast05G082500, Brast01G153500,
Brast03G156700, Brast04G251800, Brast01G211000, Brast01G384400, Brast01G024700, Brast09G203900, Brast09G195700, Brast08G249900, Brast02G239400, Brast07G212600, Brast05G121800, Brast08G163200, Brast02G179300, Brast10G010000, Brast07G056700, Brast08G249100, Brast07G169200, Brast09G184200, Brast07G105600, Brast01G409300, Brast02G324600, Brast10G118900, Brast08G136900, Brast10G005400, Brast03G107800,
Brast05G188300, Brast01G156800, Brast08G005900, Brast05G284900, Brast03G013100, Brast08G212600, Brast06G073500, Brast03G295800, Brast04G313100, Brast07G075800, Brast02G287700, Brast07G203100, Brast02G313800, Brast02G188000, Brast02G066300, Brast04G301600, Brast01G004900, Brast01G153400, Brast10G018800, Brast01G014400, Brast01G355700, Brast02G171900, Brast06G132800, Brast07G174900, Brast01G352400,
Brast09G186200, Brast10G105800, Brast09G055000, Brast10G124600, Brast02G067600, Brast06G139800, Brast04G247300, Brast07G071300, Brast08G017900, Brast06G237700, Brast06G039300, Brast09G197500, Brast07G016900, Brast10G019100, Brast08G192200, Brast01G028200, Brast02G231500, Brast10G177700, Brast09G198300, Brast08G081400, Brast04G098200, Brast06G016900, Brast08G021400, Brast08G068400, Brast04G214100,
Brast10G104000, Brast06G188900, Brast08G223800, Brast01G022900, Brast05G008400, Brast08G042000, Brast07G003200, Brast08G007500, Brast01G300300, Brast05G144800, Brast07G241300, Brast10G187100, Brast05G276400, Brast09G263800, Brast09G159700, Brast03G288000, Brast03G097100, Brast09G208800, Brast02G114700, Brast08G208400, Brast07G229400, Brast07G144200, Brast09G193300, Brast06G194100, Brast08G022800,
Brast06G111500, Brast03G026700, Brast03G025800, Brast07G184100, Brast03G219200, Brast03G095300, Brast02G334100, Brast09G179600, Brast05G296700, Brast04G065800, Brast02G286400, Brast06G060200, Brast01G325600, Brast10G149700, Brast05G272500, Brast07G144600, Brast01G055500, Brast06G209500, Brast08G074300, Brast01G179300, Brast01G345600, Brast08G120700, Brast04G277500, Brast02G074700, Brast02G126000,
Brast04G057400, Brast06G035100, Brast01G140100, Brast10G071600, Brast08G088600, Brast08G039800, Brast05G297100, Brast07G069600, Brast02G212300, Brast04G336400, Brast04G170600, Brast02G369200, Brast09G205800, Brast02G270600, Brast08G037600, Brast08G051100, Brast03G046400, Brast04G157900, Brast07G116300, Brast07G122400, Brast09G023300, Brast06G229500, Brast05G102300, Brast05G014000, Brast05G255000,
Brast03G203400, Brast07G068900, Brast02G045100, Brast03G162500, Brast08G100200, Brast09G048900, Brast06G189400, Brast04G197400, Brast03G028000, Brast03G258500, Brast05G284800, Brast01G128100, Brast10G009300, Brast02G271300, Brast03G083900, Brast09G163100, Brast02G239300, Brast04G123500, Brast06G005900, Brast08G173700, Brast05G242600, Brast01G353400, Brast09G108600, Brast06G022100, Brast05G262500,
Brast08G066800, Brast10G047000, Brast06G175900, Brast10G182300, Brast03G232400, Brast10G194900, Brast01G376500, Brast07G105300, Brast07G008800, Brast01G060000, Brast03G040700, Brast02G377200, Brast01G258500, Brast06G161200, Brast02G326600, Brast01G380400, Brast03G242200, Brast08G070300, Brast05G061700, Brast09G138300, Brast08G017500, Brast08G108700, Brast07G190000, Brast02G378200, Brast03G210000,
Brast08G071200, Brast07G244600, Brast09G010500, Brast02G309800, Brast07G001800, Brast01G249700, Brast07G118000, Brast01G345100, Brast10G183100, Brast07G131700, Brast05G299000, Brast07G170500, Brast05G087600, Brast01G021800, Brast04G322100, Brast05G249400, Brast09G072000, Brast10G132000, Brast05G082300, Brast08G036700, Brast01G292000, Brast09G041900, Brast10G135400, Brast06G212200, Brast09G089600,
Brast09G109900, Brast09G214400, Brast02G374600, Brast07G006000, Brast02G389800, Brast08G229900, Brast07G047900, Brast10G160300, Brast05G064400, Brast06G016700, Brast04G113400, Brast01G079300, Brast02G346800, Brast06G193900, Brast09G253200, Brast05G097900, Brast06G201500, Brast09G177500, Brast02G038800, Brast05G262100, Brast07G217600, Brast10G142600, Brast07G146800, Brast06G011300, Brast02G327300,
Brast08G111700, Brast06G104400, Brast10G144200, Brast04G298300, Brast05G193300, Brast06G076200, Brast02G200800, Brast09G096000, Brast03G160800, Brast01G249300, Brast10G161400, Brast09G152400, Brast10G193700, Brast08G178700, Brast06G215000, Brast05G004000, Brast06G220900, Brast04G321900, Brast02G071100, Brast03G039900, Brast01G311600, Brast03G248600, Brast04G120000, Brast04G338000, Brast03G112800,
Brast08G221600, Brast05G031100, Brast05G079300, Brast06G104900, Brast01G338000, Brast05G158000, Brast06G148100, Brast08G162000, Brast05G111400, Brast06G104500, Brast08G245100, Brast09G108200, Brast02G309200, Brast01G324500, Brast07G163300, Brast01G408300, Brast05G181300, Brast04G076200, Brast06G010700, Brast02G033000, Brast02G318900, Brast09G218600, Brast06G167200, Brast07G055200, Brast02G082400,
Brast03G117500, Brast01G391100, Brast05G302000, Brast05G074400, Brast02G015000, Brast04G146500, Brast03G045200, Brast03G121600, Brast01G181100, Brast06G104300, Brast05G280100, Brast04G332600, Brast03G089300, Brast03G231300, Brast02G340300, Brast03G178300, Brast10G066300, Brast02G287200, Brast02G139600, Brast08G219500, Brast09G002800, Brast01G129700, Brast07G187400, Brast03G199000, Brast10G068500,
Brast09G155700, Brast05G263100, Brast03G014200, Brast09G268000, Brast09G082700, Brast05G186500, Brast06G102400, Brast07G012000, Brast08G110600, Brast01G224100, Brast07G191200, Brast05G138200, Brast08G141100, Brast03G106500, Brast01G027900, Brast01G234700, Brast02G290800, Brast04G169500, Brast04G299200, Brast07G062400, Brast01G276900, Brast05G120400, Brast02G159500, Brast08G217300, Brast01G309000,
Brast10G182800, Brast01G322800, Brast04G288900, Brast03G167800, Brast07G123500, Brast09G119900, Brast08G062600, Brast01G411500, Brast06G241900, Brast03G028400, Brast01G091500, Brast07G240200, Brast06G232400, Brast09G253500, Brast03G253800, Brast04G163900, Brast04G328400, Brast03G161300, Brast08G023600, Brast01G225300, Brast08G036800, Brast02G119200, Brast06G019500, Brast10G173300, Brast02G289000,
Brast10G064400, Brast03G115800, Brast09G144100, Brast09G261200, Brast08G142600, Brast09G254800, Brast05G055500, Brast04G127500, Brast09G108500, Brast07G119400, Brast01G072400, Brast01G028800, Brast06G024500, Brast07G095900, Brast09G087200, Brast10G118700, Brast10G086600, Brast03G240400, Brast04G327800, Brast08G184800, Brast02G389500, Brast07G016500, Brast05G212700, Brast07G132100, Brast05G166800,
Brast03G007600, Brast09G155500, Brast01G384100, Brast08G023700, Brast02G373600, Brast07G235400, Brast04G129200, Brast06G070600, Brast03G216200, Brast02G037600, Brast04G335600, Brast02G366800, Brast01G032100, Brast05G016600, Brast09G053000, Brast07G000400, Brast01G343800, Brast08G234500, Brast06G193400, Brast02G231200, Brast08G096400, Brast07G013400, Brast04G064600, Brast02G059700, Brast01G249800,
Brast03G274900, Brast05G084800, Brast08G120200, Brast04G322300, Brast02G192200, Brast05G114100, Brast09G064100, Brast02G129800, Brast04G002700, Brast06G212700, Brast06G055600, Brast03G196900, Brast03G094000, Brast02G291100, Brast09G029200, Brast09G166200, Brast06G239000, Brast01G146400, Brast10G041100, Brast10G014500, Brast01G005100, Brast03G096100, Brast02G198200, Brast10G044800, Brast07G095200,
Brast01G375700, Brast08G009800, Brast10G031500, Brast05G251600, Brast04G214000, Brast09G195100, Brast02G259100, Brast04G269000, Brast07G000200, Brast03G271900, Brast03G063400, Brast03G122200, Brast02G222700, Brast04G123000, Brast04G283100, Brast08G222400, Brast02G144900, Brast05G032200, Brast04G092300, Brast01G351900, Brast03G002700, Brast03G073800, Brast06G172600, Brast04G245800, Brast03G251000,
Brast10G139200, Brast05G267900, Brast05G059000, Brast06G225000, Brast08G238500, Brast08G162200, Brast03G093100, Brast06G100200, Brast05G008800, Brast03G165900, Brast02G047500, Brast10G184900, Brast02G380100, Brast09G029900, Brast03G282100, Brast02G052100, Brast08G083800, Brast03G026900, Brast01G400300, Brast09G091200, Brast07G209900, Brast08G219000, Brast10G135800, Brast09G245400, Brast01G142500,
Brast07G134900, Brast08G120500, Brast03G191600, Brast01G012600, Brast02G362500, Brast09G248800, Brast03G092300, Brast01G205800, Brast05G268000, Brast01G410100, Brast08G250500, Brast08G173000, Brast01G377800, Brast08G046500, Brast04G260300, Brast04G253100, Brast05G254300, Brast02G372800, Brast08G092500, Brast10G182600, Brast04G308900, Brast03G126000, Brast04G192800, Brast07G174200, Brast09G139800,
Brast08G102500, Brast04G102700, Brast05G020200, Brast02G277300, Brast04G263100, Brast09G084500, Brast02G005400, Brast04G070200, Brast01G391500, Brast03G065300, Brast06G110300, Brast06G220200, Brast03G123100, Brast01G199700, Brast08G215600, Brast03G092500, Brast04G316200, Brast05G251000, Brast05G223000, Brast05G059900, Brast04G221400, Brast08G128900, Brast03G103600, Brast01G190600, Brast02G114900,
Brast01G005000, Brast06G239400, Brast02G275400, Brast09G031800, Brast06G055000, Brast10G063700, Brast04G036300, Brast05G121700, Brast03G137000, Brast01G373200, Brast08G054600, Brast03G060800, Brast01G229100, Brast04G217500, Brast03G305300, Brast06G108700, Brast08G056700, Brast03G301600, Brast09G198000, Brast04G122500, Brast05G136000, Brast07G150200, Brast05G286800, Brast05G254900, Brast03G274700,
Brast03G151200, Brast10G117500, Brast08G161500, Brast08G211600, Brast10G120800, Brast07G074900, Brast07G121300, Brast09G084900, Brast09G023800, Brast01G351400, Brast03G280000, Brast05G089100, Brast06G004700, Brast02G332900, Brast10G082400, Brast05G066500, Brast01G063600, Brast03G029100, Brast07G113500, Brast03G042100, Brast01G262800, Brast10G141600, Brast03G057200, Brast08G002200, Brast07G014400,
Brast03G078900, Brast09G090500, Brast06G119700, Brast04G172100, Brast05G279500, Brast02G243300, Brast09G198500, Brast03G137200, Brast03G119100, Brast08G128000, Brast02G342600, Brast09G211400, Brast02G232900, Brast10G107100, Brast08G031500, Brast05G280000, Brast02G185700, Brast06G230600, Brast05G019000, Brast04G297000, Brast02G010100, Brast09G122400, Brast01G041400, Brast01G330100, Brast08G055800,
Brast06G054400, Brast08G078600, Brast05G003600, Brast02G229700, Brast01G261200, Brast04G109600, Brast01G354100, Brast04G008200, Brast06G147900, Brast05G053700, Brast07G231700, Brast05G119300, Brast09G030100, Brast10G113600, Brast05G049000, Brast08G040700, Brast04G253800, Brast04G091800, Brast01G406000, Brast05G186600, Brast06G019600, Brast09G239300, Brast06G038400, Brast09G045000, Brast03G057600,
Brast03G169200, Brast08G161400, Brast07G048800, Brast04G320700, Brast09G085400, Brast03G148200, Brast02G130300, Brast05G107600, Brast07G006200, Brast06G070500, Brast04G105900, Brast01G205700, Brast04G062500, Brast06G048600, Brast01G108700, Brast06G234900, Brast03G273400, Brast02G283100, Brast05G147200, Brast01G291100, Brast08G239300, Brast03G219700, Brast09G105600, Brast01G033800, Brast09G000100,
Brast07G000900, Brast10G042000, Brast03G259600, Brast03G023700, Brast04G334700, Brast04G242200, Brast06G128200, Brast10G016600, Brast05G220600, Brast09G247400, Brast08G020100, Brast10G012800, Brast05G217800, Brast05G039500, Brast02G244300, Brast04G274200, Brast10G051400, Brast01G055900, Brast02G348100, Brast06G182400, Brast08G002100, Brast06G125800, Brast02G367400, Brast04G212300, Brast01G321700,
Brast08G160200, Brast03G010600, Brast04G287700, Brast05G300600, Brast09G254900, Brast04G182600, Brast07G177700, Brast01G400200, Brast01G283200, Brast02G089000, Brast02G024200, Brast03G265300, Brast03G261700, Brast04G340400, Brast08G004700, Brast05G056700, Brast05G282200, Brast02G276000, Brast07G030900, Brast03G179500, Brast02G366500, Brast06G040600, Brast07G172000, Brast02G171600, Brast08G171200,
Brast06G212400, Brast05G239900, Brast08G024100, Brast06G005200, Brast10G013100, Brast03G084100, Brast04G310900, Brast03G081900, Brast07G208700, Brast01G378600, Brast07G028400, Brast09G230700, Brast08G186900, Brast02G026200, Brast07G228600, Brast04G290700, Brast08G164300, Brast08G196600, Brast01G079400, Brast08G075200, Brast07G029300, Brast04G054400, Brast04G121300, Brast06G204300, Brast01G352900,
Brast04G143900, Brast03G226200, Brast04G294100, Brast02G027700, Brast02G102900, Brast04G315300, Brast02G208100, Brast04G258700, Brast05G256000, Brast03G160500, Brast03G048000, Brast07G014100, Brast07G223800, Brast06G155200, Brast01G158900, Brast03G209200, Brast02G028600, Brast02G357900, Brast10G110300, Brast01G011600, Brast06G162200, Brast06G035400, Brast05G233200, Brast07G142100, Brast01G298400,
Brast07G048900, Brast06G200700, Brast08G238600, Brast09G061200, Brast10G170400, Brast10G097200, Brast10G131200, Brast03G238900, Brast06G088500, Brast01G288600, Brast02G304100, Brast09G177700, Brast05G191200, Brast03G008600, Brast10G184200, Brast03G225300, Brast06G096600, Brast05G188900, Brast10G099400, Brast04G143700, Brast10G105300, Brast02G382100, Brast06G202000, Brast06G036300, Brast06G227900,
Brast08G137400, Brast04G341100, Brast08G094500, Brast06G159800, Brast08G010100, Brast04G183900, Brast08G124800, Brast09G008800, Brast01G319900, Brast09G270300, Brast07G090200, Brast06G220000, Brast05G011700, Brast10G187200, Brast06G136200, Brast08G044100, Brast09G080200, Brast04G056700, Brast03G154000, Brast03G226600, Brast05G232600, Brast09G063400, Brast05G099800, Brast09G034800, Brast01G306800,
Brast06G208600, Brast01G216800, Brast02G360900, Brast07G132400, Brast05G107700, Brast06G000200, Brast05G069300, Brast10G184100, Brast10G121800, Brast01G224900, Brast09G006400, Brast07G067500, Brast09G041300, Brast02G092800, Brast04G289500, Brast06G125900, Brast06G208200, Brast03G221900, Brast02G253700, Brast04G330100, Brast09G020500, Brast08G216800, Brast04G212600, Brast08G020000, Brast01G296300,
Brast02G191800, Brast07G082200, Brast04G322700, Brast02G270500, Brast07G150800, Brast02G309300, Brast05G087200, Brast08G008000, Brast01G016500, Brast02G214800, Brast02G109400, Brast09G145100, Brast10G178100, Brast10G149500, Brast05G081400, Brast06G121100, Brast06G017200, Brast09G101900, Brast01G135500, Brast10G050100, Brast04G267400, Brast04G141300, Brast06G162600, Brast04G114300, Brast03G097600,
Brast01G265000, Brast01G396300, Brast05G214800, Brast04G272600, Brast01G410000, Brast09G263500, Brast01G014700, Brast05G156500, Brast08G205300, Brast09G088000, Brast08G024400, Brast06G067900, Brast07G041400, Brast07G094100, Brast01G319700, Brast06G221600, Brast02G019100, Brast01G027600, Brast01G357200, Brast09G021600, Brast03G015600, Brast04G134700, Brast03G309700, Brast06G022700, Brast10G069500,
Brast06G209600, Brast07G242700, Brast05G041800, Brast05G023300, Brast01G074300, Brast01G246400, Brast02G010300, Brast04G293200, Brast09G244300, Brast04G146600, Brast05G218500, Brast09G108100, Brast03G010300, Brast05G244000, Brast03G015200, Brast01G092000, Brast09G205900, Brast07G033000, Brast09G267600, Brast05G224600, Brast02G310400, Brast03G002800, Brast01G135400, Brast02G091600, Brast02G359200,
Brast09G170400, Brast07G112200, Brast09G148700, Brast05G252000, Brast10G138500, Brast01G137300, Brast01G086200, Brast02G352200, Brast04G271200, Brast02G233000, Brast01G382000, Brast06G229900, Brast10G075300, Brast04G155200, Brast03G149900, Brast03G169400, Brast07G062900, Brast05G297700, Brast08G201900, Brast06G173100, Brast02G214700, Brast03G054900, Brast08G053100, Brast02G378400, Brast10G089500,
Brast06G201100, Brast04G131000, Brast07G201500, Brast01G409100, Brast01G005600, Brast02G368000, Brast03G033500, Brast05G001600, Brast08G168400, Brast03G167700, Brast07G186400, Brast01G273200, Brast02G068700, Brast03G033900, Brast09G018400, Brast04G174600, Brast03G237300, Brast09G041500, Brast08G242000, Brast04G189200, Brast05G260100, Brast02G027000, Brast04G153000, Brast09G083900, Brast08G245000,
Brast04G151600, Brast04G338700, Brast07G081400, Brast10G050000, Brast07G122800, Brast10G178300, Brast01G282900, Brast10G142700, Brast06G167300, Brast09G081300, Brast03G074100, Brast08G090500, Brast06G042200, Brast01G190300, Brast08G213300, Brast08G064000, Brast03G309100, Brast02G083400, Brast04G338300, Brast01G267700, Brast03G154100, Brast02G186300, Brast09G225800, Brast07G059800, Brast10G033500,
Brast08G064700, Brast02G364100, Brast01G062300, Brast01G332700, Brast02G111900, Brast10G057700, Brast03G245800, Brast08G199100, Brast04G128400, Brast08G170900, Brast01G215100, Brast05G183800, Brast04G303700, Brast05G243500, Brast02G379300, Brast01G400400, Brast10G094600, Brast04G207600, Brast07G062100, Brast03G072500, Brast02G181600, Brast07G007900, Brast04G149900, Brast08G077700, Brast09G088100,
Brast01G226700, Brast05G092500, Brast05G242300, Brast09G100800, Brast10G097000, Brast01G325300, Brast04G063200, Brast02G342500, Brast10G192300, Brast03G172600, Brast10G109400, Brast09G240600, Brast10G197400, Brast01G113400, Brast03G046500, Brast08G181800, Brast05G245000, Brast07G232300, Brast04G281900, Brast03G262400, Brast04G010000, Brast06G018300, Brast08G247400, Brast06G169200, Brast03G060600,
Brast09G186900, Brast02G382200, Brast05G067000, Brast10G168600, Brast07G225300, Brast01G405200, Brast02G183200, Brast05G242900, Brast01G024100, Brast02G303700, Brast09G083300, Brast09G175300, Brast05G052800, Brast07G179100, Brast06G059400, Brast02G162900, Brast05G092300, Brast04G104700, Brast02G111800, Brast08G132000, Brast08G227600, Brast04G301900, Brast05G093200, Brast04G162500, Brast01G220100,
Brast08G108000, Brast02G225800, Brast08G082800, Brast07G209300, Brast05G004700, Brast03G135500, Brast10G146000, Brast03G275500, Brast04G271100, Brast01G345800, Brast08G230500, Brast04G077900, Brast01G341600, Brast06G067600, Brast06G234500, Brast07G181500, Brast05G298300, Brast10G037900, Brast03G153900, Brast04G205400, Brast02G377600, Brast04G106600, Brast02G326100, Brast07G037000, Brast09G144400,
Brast08G122300, Brast01G104200, Brast08G165300, Brast07G103800, Brast04G065200, Brast02G144800, Brast06G233400, Brast04G112100, Brast04G163000, Brast02G183500, Brast02G190600, Brast02G385700, Brast07G210800, Brast01G003000, Brast02G195600, Brast06G183300, Brast05G056800, Brast06G134000, Brast09G251900, Brast10G117200, Brast09G011200, Brast09G008600, Brast09G064800, Brast03G238800, Brast02G385100,
Brast02G026300, Brast09G255000, Brast01G380700, Brast10G070200, Brast04G249500, Brast07G144900, Brast04G339900, Brast10G170500, Brast02G027800, Brast06G104000, Brast03G005100, Brast02G308900, Brast06G246000, Brast07G062000, Brast05G272900, Brast06G098600, Brast09G002300, Brast06G168800, Brast07G226100, Brast03G280100, Brast01G408500, Brast01G380500, Brast05G088700, Brast09G251700, Brast05G225500,
Brast05G242100, Brast08G229100, Brast03G296400, Brast01G291400, Brast02G000400, Brast06G003400, Brast03G193800, Brast02G147500, Brast05G125300, Brast02G343100, Brast08G032500, Brast02G263100, Brast10G142400, Brast10G151500, Brast04G033300, Brast01G376800, Brast08G014900, Brast09G253000, Brast02G370800, Brast07G111000, Brast02G334600, Brast09G066700, Brast04G216900, Brast01G350600, Brast02G268100

Regulon: Brast05G095300 targets
